Monobactam biosynthesis - Tautonia plasticadhaerens
KEGG pathway tpla00261
Organism: Tautonia plasticadhaerens (Prokaryotes > Bacteria > Planctomycetota > Tautonia)
The steps and any description are KEGG's general ones. This genome's genes are matched to them by orthology.
Class: Metabolism > Biosynthesis of other secondary metabolites

[Reactions]
* L-Aspartate => 4-Phospho-L-aspartate. ATP + L-Aspartate <=> ADP + 4-Phospho-L-aspartate (R00480, EC 2.7.2.4). Catalysed by aspartate kinase: lysC (ElP_10310).
* Sulfate => Adenylyl sulfate. ATP + Sulfate <=> Diphosphate + Adenylyl sulfate (R00529, EC 2.7.7.4). Catalysed by sulfate adenylyltransferase: sat_cysC (ElP_52170).
* Pyruvate + L-Aspartate 4-semialdehyde => (2S,4S)-4-Hydroxy-2,3,4,5-tetrahydrodipicolinate. L-Aspartate 4-semialdehyde + Pyruvate <=> (2S,4S)-4-Hydroxy-2,3,4,5-tetrahydrodipicolinate + H2O (R10147, EC 4.3.3.7). Catalysed by 4-hydroxy-tetrahydrodipicolinate synthase: dapA (ElP_52290), nanA (ElP_57700).
* (2S,4S)-4-Hydroxy-2,3,4,5-tetrahydrodipicolinate => 2,3,4,5-Tetrahydrodipicolinate. 2,3,4,5-Tetrahydrodipicolinate + NAD+ + H2O <=> (2S,4S)-4-Hydroxy-2,3,4,5-tetrahydrodipicolinate + NADH + H+ (R04198, EC 1.17.1.8). Catalysed by 4-hydroxy-tetrahydrodipicolinate reductase: dapB (ElP_24050).
* (2S,4S)-4-Hydroxy-2,3,4,5-tetrahydrodipicolinate => 2,3,4,5-Tetrahydrodipicolinate. 2,3,4,5-Tetrahydrodipicolinate + NADP+ + H2O <=> (2S,4S)-4-Hydroxy-2,3,4,5-tetrahydrodipicolinate + NADPH + H+ (R04199, EC 1.17.1.8). Catalysed by 4-hydroxy-tetrahydrodipicolinate reductase: dapB.

[Other genes on the map]
* asd (ElP_08100): aspartate-semialdehyde dehydrogenase [K00133; EC 1.2.1.11]
